Organism: Panicum virgatum
Source: SwitchgrassCyc enzyme list, placed on PMN pathways by enzyme name (computationally predicted pathway/genome database)

Reaction steps:
1. (2S)-eriodictyol + NADPH + 2 H+ => luteoforol + NADP+ (EC 1.1.1.234)
   enzyme: eridictyol 4-reductase, encoded by Pavir.1NG542000, Pavir.1KG558100
2. luteoforol + dioxygen + 2-oxoglutarate + H+ => luteolinidin + succinate + CO2 + 2 H2O (EC 1.14.20.-)
   no enzyme is linked to this step in the database
3. UDP-α-D-glucose + luteolinidin => luteolinidin 5-O-glucoside + UDP + 2 H+ (EC 2.4.1.-)
   enzyme: luteolinidin 5-O-glucosyltransferase, encoded by Pavir.9NG588000, Pavir.8KG296602, Pavir.8KG311706, Pavir.8KG135700, Pavir.8KG296002, Pavir.8KG296604, Pavir.8KG252000, Pavir.8KG252001, Pavir.8KG252006, Pavir.8KG252003, Pavir.8KG252010, Pavir.8KG296003, Pavir.8KG311704, Pavir.8KG296600, Pavir.8KG398800, Pavir.2KG429500, Pavir.6NG177300, Pavir.2KG429400, Pavir.2KG429800, Pavir.2KG485610, Pavir.2KG428700, Pavir.2KG053500, Pavir.5NG482400, Pavir.2KG428800, Pavir.5NG481400, Pavir.3NG258116, Pavir.5NG481900, Pavir.5NG482200, Pavir.5NG482300, Pavir.5NG481500, Pavir.5NG482100, Pavir.3NG258115, Pavir.3NG258117, Pavir.9KG437500, Pavir.6KG142600, Pavir.3KG267200, Pavir.3KG331900, Pavir.3KG332000, Pavir.3KG331500, Pavir.5KG531500, Pavir.5KG531700, Pavir.5KG531400, Pavir.5KG530800, Pavir.5KG531107, Pavir.5KG531600, Pavir.5KG530600, Pavir.5KG531000, Pavir.2NG502800, Pavir.5KG531100, Pavir.2NG502200, Pavir.2NG503100, Pavir.4NG065200, Pavir.2NG530315, Pavir.2NG502700

Genes (56): Pavir.1NG542000, Pavir.1KG558100, Pavir.9NG588000, Pavir.8KG296602, Pavir.8KG311706, Pavir.8KG135700, Pavir.8KG296002, Pavir.8KG296604, Pavir.8KG252000, Pavir.8KG252001, Pavir.8KG252006, Pavir.8KG252003, Pavir.8KG252010, Pavir.8KG296003, Pavir.8KG311704, Pavir.8KG296600, Pavir.8KG398800, Pavir.2KG429500, Pavir.6NG177300, Pavir.2KG429400, Pavir.2KG429800, Pavir.2KG485610, Pavir.2KG428700, Pavir.2KG053500, Pavir.5NG482400, Pavir.2KG428800, Pavir.5NG481400, Pavir.3NG258116, Pavir.5NG481900, Pavir.5NG482200, Pavir.5NG482300, Pavir.5NG481500, Pavir.5NG482100, Pavir.3NG258115, Pavir.3NG258117, Pavir.9KG437500, Pavir.6KG142600, Pavir.3KG267200, Pavir.3KG331900, Pavir.3KG332000, Pavir.3KG331500, Pavir.5KG531500, Pavir.5KG531700, Pavir.5KG531400, Pavir.5KG530800, Pavir.5KG531107, Pavir.5KG531600, Pavir.5KG530600, Pavir.5KG531000, Pavir.2NG502800, Pavir.5KG531100, Pavir.2NG502200, Pavir.2NG503100, Pavir.4NG065200, Pavir.2NG530315, Pavir.2NG502700

This is the pathway luteolinidin 5-O-glucoside biosynthesis

Identifier: PWY-7252
Pathway class: Anthocyanin Biosynthesis
Linked pathways: (2S)-eriodictyol -> luteolin biosynthesis
Expected taxonomic range: Viridiplantae
Expected taxonomic range: Viridiplantae
References: PMID 11402179, 15944692, 16832053, 12667486, 20458497

Summary (from the reference record of this pathway):
Anthocyanins can be divided in two groups, the common 3-hydroxyanthocyanins which bear a hydroxyl group at the 3-position of the C-ring and the rare 3-deoxyanthocyanidins which are lacking this hydroxyl group. 3-Deoxyanthocyanidins are found mostly in mosses and ferns and have been reported in higher plants especially in the New World angiosperm families Gesneriaceae and Bignoniaceae and some members of the Poaceae such as maize, sorghum and sugarcane. In the highly developed Gesneriaceae species the 3-deoxyanthocyanidins are mostly involved in providing orange-red to scarlet flower colors which have been discussed as attractants for bird pollinators. In addition, they are known to be induced as phytoalexins in response to pathogenic attacks in apple and sorghum [PMID 12667486]. The occurrence of the 3-deoxyanthocyanidins apigeninidin and luteolinidin (this pathway) has been reported from petals of Sinningia cardinalis and silk tissue of maize. Both 3-deoxyanthocyanidins are precursors to the corresponding 5-O-glucosides, i.e. apigeninidin 5-O-glucoside (see apigeninidin 5-O-glucoside biosynthesis) and luteolinidin 5-O-glucoside (this pathway) and the polymerized phlobaphenes in maize [PMID 11402179]. The first committed step of the pathway is the reduction of the respective flavanones forming flavan 4-ols. The structures of the flavan 4-ols have been questioned and a retrodihydrochalcone structure (2,4,4',6-tetrahydroxydihydrochalcone) proposed instead. However, further research is needed to address this question in more detail. Eriodictyol is the flavanone that starts the luteolinidin 5-O-glucoside biosynthesis. The flavanone 4-reductase catalyzing this reaction has been purified and characterized from Sinningia and maize. It could be demonstrated that the enzyme had a dual activity as it also accepted dihydroflavonols, hence acted as dihydroflavonol 4-reductase (DFR)/flavanone 4-reductase (FNR). The formation of 3-deoxyanthocyanins is influenced by the activity of the flavonoid 3-hydroxylase (F3H), an enzyme involved in the formation of 3-hydroxyanthocyanins, which also competes for the available flavanones. Is the F3H inhibited, e.g in prohexadione-calcium treated Malus [PMID 12667486] or naturally absent or suppressed in certain genotypes the flavanone 4-reductase directs the substrate flow towards the 3-deoxyanthocyanin biosynthesis as no flavan-3,4-diols are available for the dihydroflavonol 4-reductase to act on. The specific anthocyanidin synthase activity which converts the flavanones (here luteoforol) to the 3-deoxyanthocyanidins, i.e. luteolinidin has been shown to be expressed in petals of Sinningia but has not yet been purified and characterized. The final step in the pathway is the formation of the 5-O-glucosides which is catalyzed by the 3-deoxyanthocyanin 5-Oglucosyltransferase. This enzyme has been identified and biochemically characterized in petals of Sinningia cardinalis and shown to be very specific for the 3-deoxyanthocyanidins luteolinidin (this pathway) and apigeninidin because it did not accept any other flavonoid substrates (flavonols, flavones, flavanones, 3-hydroxyanthocyanidins) [PMID 20458497]. It has been classified as an UGT88 enzyme, a phylogenetic clade which involves anthocyanidin 5,3-O-glycosyltransferase (see rose anthocyanin biosynthesis I (via cyanidin 5-O-β-D-glucoside)) [PMID 15944692] and chalcone 4'-O-glucosyltransferase (see aurone biosynthesis) [PMID 16832053].
